Organism: Eragrostis curvula
Source: MapMan bin assignment (PLAZA 5.0)

Component DRD1 (2):
EJB05_08792, EJB05_07922

Component DMS3 (3):
EJB05_09144, EJB05_32777, EJB05_32794

Component RDM1 (1):
EJB05_41631

MapMan bin: Chromatin organisation > DNA methylation > RNA-directed DNA methylation (RdDM) pathway > DNA methylation accessory complex (DDR)
Identifier: 12.5.1.14
Parent bin: Chromatin organisation > DNA methylation > RNA-directed DNA methylation (RdDM) pathway
Child terms with annotated genes: Chromatin organisation > DNA methylation > RNA-directed DNA methylation (RdDM) pathway > DNA methylation accessory complex (DDR) > component DRD1 (2); Chromatin organisation > DNA methylation > RNA-directed DNA methylation (RdDM) pathway > DNA methylation accessory complex (DDR) > component DMS3 (3); Chromatin organisation > DNA methylation > RNA-directed DNA methylation (RdDM) pathway > DNA methylation accessory complex (DDR) > component RDM1 (1)
